Regulon: LOC106335904 targets
Species: Brassica oleracea
Database: PlantRegMap

Genes with the motif in their promoter (594):
LOC106315361, LOC106333517, LOC106328598, LOC106317013, LOC106341267, LOC106326094, LOC106344554, LOC106332329, LOC106320015, LOC106295481, LOC106317841, LOC106300806, LOC106293207, LOC106319137, LOC106331585, LOC106309787, LOC106319751, LOC106300324, LOC106299052, LOC106316311, LOC106307075, LOC106298268, LOC106295065, LOC106310428, LOC106313171,
LOC106311363, LOC106318665, LOC106299679, LOC106316016, LOC106301581, LOC106336062, LOC106341319, LOC106295116, LOC106312754, LOC106302196, LOC106313012, LOC106332848, LOC106311558, LOC106301495, LOC106304855, LOC106338451, LOC106331532, LOC106331744, LOC106298282, LOC106332813, LOC106307238, LOC106322989, LOC106307535, LOC106325153, LOC106313367,
LOC106337636, LOC106344598, LOC106292773, LOC106313426, LOC106295232, LOC106328801, LOC106304218, LOC106306445, LOC106300012, LOC106318769, LOC106297121, LOC106338794, LOC106322442, LOC106303571, LOC106299290, LOC106328738, LOC106345053, LOC106302793, LOC106338173, LOC106326737, LOC106330137, LOC106293132, LOC106292618, LOC106337795, LOC106314048,
LOC106329574, LOC106319908, LOC106308001, LOC106336863, LOC106311961, LOC106320583, LOC106343938, LOC106307224, LOC106331417, LOC106315801, LOC106311999, LOC106297195, LOC106308052, LOC106306070, LOC106331436, LOC106337614, LOC106334689, LOC106325926, LOC106299400, LOC106312741, LOC106296420, LOC106326302, LOC106329810, LOC106295637, LOC106319794,
LOC106315811, LOC106316237, LOC106313724, LOC106329572, LOC106303104, LOC106300770, LOC106318892, LOC106323428, LOC106315587, LOC106306954, LOC106340555, LOC106339509, LOC106303529, LOC106305993, LOC106318245, LOC106307681, LOC106302776, LOC106319002, LOC106325059, LOC106340373, LOC106314852, LOC106344966, LOC106327107, LOC106328633, LOC106326197,
LOC106318319, LOC106315004, LOC106341354, LOC106313004, LOC106305314, LOC106309150, LOC106335156, LOC106323034, LOC106338494, LOC106342967, LOC106295163, LOC106308408, LOC106316432, LOC106305849, LOC106343867, LOC106304444, LOC106294890, LOC106327576, LOC106332042, LOC106305128, LOC106320523, LOC106335472, LOC106293609, LOC106295270, LOC106329445,
LOC106329673, LOC106333703, LOC106341598, LOC106302965, LOC106318218, LOC106310122, LOC106345071, LOC106308929, LOC106342546, LOC106341415, LOC106312495, LOC106293501, LOC106334951, LOC106328540, LOC106301297, LOC106334304, LOC106331962, LOC106339496, LOC106307725, LOC106328121, LOC106330627, LOC106319795, LOC106309888, LOC106334298, LOC106307848,
LOC106318194, LOC106325645, LOC106339751, LOC106308121, LOC106318502, LOC106314707, LOC106340747, LOC106307071, LOC106343723, LOC106304163, LOC106343794, LOC106320918, LOC106331697, LOC106303134, LOC106321436, LOC106318031, LOC106304059, LOC106333795, LOC106340180, LOC106318983, LOC106318428, TRNAR-CCG, LOC106337539, LOC106312422, LOC106295462,
LOC106308619, LOC106308201, LOC106296006, LOC106320475, LOC106298019, LOC106338193, LOC106311481, LOC106343863, LOC106294827, LOC106325491, LOC106319388, LOC106332127, LOC106309536, LOC106329670, LOC106331886, LOC106322869, LOC106318791, LOC106328240, LOC106306531, LOC106302027, LOC106323387, LOC106338629, LOC106292642, LOC106338847, LOC106300883,
LOC106334955, LOC106309237, LOC106327039, LOC106343945, LOC106327379, LOC106294972, LOC106305890, LOC106345020, LOC106307023, LOC106310230, LOC106318191, LOC106323537, LOC106329228, LOC106321000, LOC106295108, LOC106303778, LOC106299009, LOC106343841, LOC106312879, LOC106301646, LOC106317869, LOC106305087, LOC106324546, LOC106316100, LOC106331987,
LOC106338541, LOC106332269, LOC106318870, LOC106327975, LOC106340281, LOC106307526, LOC106312249, LOC106339330, LOC106295813, LOC106335751, LOC106319192, LOC106312314, TRNAG-GCC, LOC106316185, LOC106306937, LOC106304178, LOC106310546, LOC106326123, LOC106305225, LOC106305695, LOC106328022, LOC106337174, LOC106332629, LOC106304317, LOC106314391,
LOC106329200, LOC106303477, LOC106324544, LOC106316693, LOC106316908, LOC106293106, LOC106334884, LOC106324975, LOC106294742, LOC106340002, LOC106318150, LOC106336725, LOC106331771, LOC106297095, LOC106309687, LOC106299886, LOC106343812, LOC106336452, LOC106309439, LOC106296476, LOC106304180, LOC106301584, LOC106312650, LOC106335834, LOC106301210,
LOC106307160, LOC106339448, LOC106321148, LOC106294889, LOC106294764, LOC106318561, LOC106334477, LOC106315832, LOC106297334, LOC106311089, LOC106327914, LOC106329066, LOC106307608, LOC106315760, LOC106325171, LOC106344091, LOC106316457, LOC106342276, LOC106292481, LOC106333952, LOC106313455, LOC106333117, LOC106305728, LOC106313268, LOC106335305,
LOC106333570, LOC106315203, LOC106332690, LOC106326297, LOC106320525, LOC106340465, LOC106296741, LOC106324965, LOC106341351, LOC106315775, LOC106308417, LOC106340029, LOC106332589, TRNAM-CAU, LOC106333427, LOC106328307, LOC106335018, LOC106335730, LOC106342977, LOC106338789, LOC106333476, LOC106316324, LOC106332508, LOC106301983, LOC106323012,
LOC106303804, LOC106312706, LOC106308356, LOC106316169, LOC106324674, LOC106322625, LOC106316114, LOC106301009, LOC106301832, LOC106311982, LOC106296208, LOC106334588, LOC106336383, LOC106343006, LOC106294101, LOC106306278, LOC106300235, LOC106301865, LOC106320212, LOC106294588, LOC106300037, LOC106304773, LOC106343778, LOC106343419, LOC106319313,
LOC106305605, LOC106305850, LOC106334080, LOC106336388, LOC106343301, LOC106294973, LOC106332742, LOC106304872, LOC106343522, LOC106342758, LOC106332996, LOC106310150, LOC106312776, LOC106327878, LOC106307739, LOC106325694, LOC106343007, LOC106327875, LOC106341597, LOC106292935, LOC106327593, LOC106334683, LOC106299666, LOC106336085, LOC106327383,
LOC106336253, LOC106305626, LOC106338722, LOC106340454, LOC106329192, LOC106318755, LOC106339085, LOC106340161, LOC106303774, TRNAA-UGC, LOC106307284, LOC106314376, LOC106337365, LOC106329374, LOC106327262, LOC106300981, LOC106325731, LOC106295545, LOC106312695, LOC106315769, LOC106342972, LOC106325619, LOC106294745, LOC106341265, LOC106310331,
LOC106334771, LOC106327143, LOC106298473, LOC106319588, LOC106320836, LOC106337128, LOC106332163, LOC106297802, LOC106311253, LOC106304569, LOC106295413, LOC106331527, LOC106318629, LOC106310532, LOC106292211, LOC106328940, LOC106311955, LOC106293078, LOC106294602, LOC106296622, LOC106321702, LOC106326181, LOC106337970, LOC106294190, LOC106338736,
LOC106306889, LOC106337390, LOC106303213, LOC106344700, LOC106306702, LOC106327485, LOC106329130, LOC106296222, LOC106321410, LOC106292488, LOC106327016, LOC106312587, LOC106296330, LOC106301080, LOC106340052, LOC106339840, LOC106301349, LOC106293389, LOC106340920, LOC106308195, LOC106334475, LOC106327212, LOC106330699, LOC106316184, LOC106324750,
LOC106340650, LOC106297192, LOC106332075, LOC106293889, LOC106311166, TRNAI-UAU, LOC106302267, LOC106320678, LOC106294568, LOC106306830, LOC106312625, LOC106302114, LOC106294597, LOC106311555, LOC106339361, LOC106342512, LOC106322904, LOC106335791, LOC106344624, LOC106300980, LOC106330217, LOC106311623, LOC106295916, LOC106293307, LOC106318225,
LOC106332161, LOC106312942, LOC106306831, LOC106321189, LOC106328816, LOC106317612, LOC106328034, LOC106306545, LOC106292460, LOC106343311, LOC106321252, LOC106299931, LOC106330142, LOC106297643, LOC106311831, LOC106343459, LOC106344564, LOC106329375, LOC106312019, LOC106318126, LOC106313763, LOC106335988, LOC106305273, LOC106315846, LOC106311850,
LOC106319434, LOC106323920, LOC106317311, LOC106303380, LOC106322874, LOC106307006, LOC106314021, LOC106336189, LOC106339411, LOC106343804, LOC106296633, LOC106294628, LOC106323180, LOC106296470, LOC106318636, LOC106344016, LOC106316196, LOC106326012, LOC106338858, LOC106305453, LOC106315652, LOC106337625, LOC106335059, LOC106335024, LOC106292430,
LOC106294125, LOC106299260, LOC106338642, LOC106333241, LOC106328761, LOC106312223, LOC106295576, LOC106294863, LOC106293559, LOC106297124, LOC106315922, LOC106338892, LOC106292323, LOC106317273, LOC106318966, LOC106315614, LOC106324623, LOC106328668, LOC106335536, LOC106319387, LOC106336800, LOC106338686, LOC106323119, LOC106311295, LOC106307855,
LOC106308880, LOC106295521, LOC106315569, LOC106295291, LOC106333173, LOC106295035, LOC106343567, LOC106305039, LOC106318941, LOC106315509, LOC106336081, LOC106317446, LOC106315890, LOC106296200, LOC106311699, LOC106315508, LOC106306411, LOC106339953, LOC106329844
